One subsystem of Gut microbiome atlas model msp_1085, a genome-scale metabolic model of unclassified Oscillibacter (metagenomic species pangenome msp_1085): 3 reactions.
The model file names no subsystems; reactions are grouped by the subsystem or pathway that their identifiers have in BiGG, VMH, KEGG or MetaCyc, so a group may be only a fragment of its pathway.

reaction | equation | compartment | EC | gene rule | PMID
1,2-Dichloroethane halidohydrolase | H2O + Dutch liquid <=> H+ + Cl- + 2-Chloroethanol | cytosol | 3.8.1.5 | - | -
trans-1,3-Dichloropropene chlorohydrolase | H2O + trans-1,3-Dichloropropene <=> H+ + Cl- + trans-3-Chloro-2-propene-1-ol | cytosol | 3.8.1.5 | - | -
cis-1,3-Dichloropropene chlorohydrolase | H2O + cis-1,3-Dichloropropene <=> H+ + Cl- + cis-3-Chloro-2-propene-1-ol | cytosol | 3.8.1.5 | - | -

Subsystem: Chloroalkane and chloroalkene degradation